One subsystem of EMBL GEMs Geobacillus thermodenitrificans NG80 2, a genome-scale metabolic model of Geobacillus thermodenitrificans NG80 2: 9 reactions and 1 gene.
The model file names no subsystems; reactions are grouped by the subsystem or pathway that their identifiers have in BiGG, VMH, KEGG or MetaCyc, so a group may be only a fragment of its pathway.

- 3 H+ + (S)-Methylmalonyl-CoA + 2 NADPH + Arachidic acid => CO2 + CoA + H2O + 2 NADP+ + Methyl behenic acid in the cytosol. FASm220, encoded by GD3902_RS02410 [WP_008879435_1].
- 3 H+ + (S)-Methylmalonyl-CoA + 2 NADPH + Methyl behenic acid => CO2 + CoA + H2O + 2 NADP+ + Dimethyl lignoceric acid in the cytosol. FASm240, encoded by GD3902_RS02410 [WP_008879435_1].
- 3 H+ + (S)-Methylmalonyl-CoA + 2 NADPH + Dimethyl lignoceric acid => CO2 + CoA + H2O + 2 NADP+ + Tri-methyl hexacosanoate in the cytosol. FASm260, encoded by GD3902_RS02410 [WP_008879435_1].
- 3 H+ + (S)-Methylmalonyl-CoA + 2 NADPH + Tri-methyl hexacosanoate => CO2 + CoA + H2O + 2 NADP+ + Tetra-methyl octacosanoate in the cytosol. FASm280, encoded by GD3902_RS02410 [WP_008879435_1].
- 2 H+ + 2 Tetra-methyl octacosanoate + Phthiocerol A => 2 H2O + Phthiocerol dimycocerosate A (Mtb) in the cytosol. PDIMAS, no gene assigned.
- 14 H+ + 2 Malonyl-CoA + 2 (S)-Methylmalonyl-CoA + 10 NADPH + Eicosanoyl-ACP (n-C20:0) => 2 CO2 + 4 CoA + 5 H2O + 10 NADP+ + Phthiocerol precursor bound ACP in the cytosol. PREPTHS, no gene assigned.
- H2O + Phthiocerol precursor bound ACP => Acyl carrier protein + H+ + Phthiocerol precursor in the cytosol. PREPHACPH, no gene assigned.
- H+ + Phthiocerol precursor => CO2 + Phthiodolone in the cytosol. PHTHDLS, no gene assigned.
- S-Adenosyl-L-methionine + NADPH + Phthiodolone => S-Adenosyl-L-homocysteine + NADP+ + Phthiocerol A in the cytosol. PHTHS, no gene assigned.

Subsystem: Membrane Metabolism